One subsystem of EMBL GEMs Sulfurospirillum arcachonense DSM 9755, a genome-scale metabolic model of Sulfurospirillum arcachonense DSM 9755: 35 reactions and 29 genes.
The model file names no subsystems; reactions are grouped by the subsystem or pathway that their identifiers have in BiGG, VMH, KEGG or MetaCyc, so a group may be only a fragment of its pathway.

reaction | equation | compartment | EC | gene rule | PMID
Acetylornithine deacetylase | N2-Acetyl-L-ornithine + H2O => Acetate + Ornithine | cytosol | 3.5.1.16 | WP_024954824.1 | -
Ornithine carbamoyltransferase | Carbamoyl phosphate + Ornithine <=> L-Citrulline + H+ + Phosphate | cytosol | 2.1.3.3 | WP_024955281.1 | -
Argininosuccinate synthase | L-Aspartate + ATP + L-Citrulline => AMP + N(omega)-(L-Arginino)succinate + H+ + Diphosphate | cytosol | 6.3.4.5 | WP_024954623.1 | -
Argininosuccinate lyase | N(omega)-(L-Arginino)succinate <=> L-Arginine + Fumarate | cytosol | 4.3.2.1 | WP_024953959.1 | -
Arginine decarboxylase | L-Arginine + H+ => Agmatine + CO2 | cytosol | 4.1.1.19 | WP_024955818.1 | -
Agmatinase | Agmatine + H2O => Putrescine + Urea | cytosol | 3.5.3.11 | WP_024954882.1 | -
Spermidine synthase | S-Adenosylmethioninamine + Putrescine => 5-Methylthioadenosine + H+ + Spermidine | cytosol | 2.5.1.16 | WP_024954546.1 | -
Methylthioadenosine nucleosidase | 5-Methylthioadenosine + H2O => 5-Methylthio-D-ribose + Adenine | cytosol | 3.2.2.9 | WP_037940050.1 | -
5-methylthioribose kinase | 5-Methylthio-D-ribose + ATP => ADP + H+ + 5-Methylthio-5-deoxy-D-ribose 1-phosphate | cytosol | 2.7.1.100 | WP_024955707.1 | -
5-methylthioribose-1-phosphate isomerase | 5-Methylthio-5-deoxy-D-ribose 1-phosphate <=> 5-Methylthio-5-deoxy-D-ribulose 1-phosphate | cytosol | 5.3.1.23 | WP_024955707.1 | -
5-Methylthio-5-deoxy-D-ribulose 1-phosphate dehydratase | 5-Methylthio-5-deoxy-D-ribulose 1-phosphate => H2O + 2,3-diketo-5-methylthio-1-phosphopentane | cytosol | 4.2.1.109 | - | -
2 3 diketo 5 methylthio 1 phosphopentane degradation reaction | 3 H2O + 2,3-diketo-5-methylthio-1-phosphopentane => Formate + 6 H+ + Phosphate + 2-keto-4-methylthiobutyrate | cytosol | - | - | -
2-keto-4-methylthiobutyrate transamination | L-Glutamate + 2-keto-4-methylthiobutyrate => 2-Oxoglutarate + L-Methionine | cytosol | 2.6.1.5, 2.6.1.57 | WP_024954500.1 | -
4-aminobutyrate transaminase | 4-Aminobutanoate + 2-Oxoglutarate => L-Glutamate + Succinic semialdehyde | cytosol | 2.6.1.19 | WP_024954657.1 | -
N-acetylglutamate synthase | Acetyl-CoA + L-Glutamate => N-Acetyl-L-glutamate + CoA + H+ | cytosol | 2.3.1.1 | WP_024953668.1 or WP_024955538.1 | -
Acetylglutamate kinase | N-Acetyl-L-glutamate + ATP => N-Acetyl-L-glutamyl 5-phosphate + ADP | cytosol | 2.7.2.8 | WP_024955336.1 | -
N-acetyl-g-glutamyl-phosphate reductase | N-Acetyl-L-glutamate 5-semialdehyde + NADP+ + Phosphate <=> N-Acetyl-L-glutamyl 5-phosphate + H+ + NADPH | cytosol | 1.2.1.38 | WP_037940512.1 | -
Acetylornithine transaminase | N2-Acetyl-L-ornithine + 2-Oxoglutarate <=> N-Acetyl-L-glutamate 5-semialdehyde + L-Glutamate | cytosol | 2.6.1.11 | WP_024955196.1 or WP_024955855.1 | -
N-acetylornithine deacetylase | N-Acetyl-L-glutamate 5-semialdehyde + H2O => Acetate + L-Glutamate 5-semialdehyde | cytosol | - | WP_024954824.1 | -
L-glutamate 5-semialdehyde dehydratase (spontaneous) | L-Glutamate 5-semialdehyde => 1-Pyrroline-5-carboxylate + H+ + H2O | cytosol | - | none (spontaneous) | -
1-pyrroline-5-carboxylate dehydrogenase | 1-Pyrroline-5-carboxylate + 2 H2O + NAD+ => L-Glutamate + H+ + NADH | cytosol | 1.5.1.12 | WP_024955242.1 | -
Glutamate 5-kinase | ATP + L-Glutamate => ADP + L-Glutamate 5-phosphate | cytosol | 2.7.2.11 | WP_024953845.1 | -
Glutamate-5-semialdehyde dehydrogenase | L-Glutamate 5-phosphate + H+ + NADPH => L-Glutamate 5-semialdehyde + NADP+ + Phosphate | cytosol | 1.2.1.41 | WP_024954601.1 | -
Pyrroline-5-carboxylate reductase | 1-Pyrroline-5-carboxylate + 2 H+ + NADPH => NADP+ + L-Proline | cytosol | 1.5.1.2 | WP_024954388.1 | -
Proline dehydrogenase | FAD + L-Proline => 1-Pyrroline-5-carboxylate + FADH2 + H+ | cytosol | 1.5.99.8 | WP_024955242.1 | -
Pyrroline-5-carboxylate reductase(nadh) | 1-Pyrroline-5-carboxylate + 2 H+ + NADH => NAD+ + L-Proline | cytosol | 1.5.99.8 | WP_024954388.1 | -
Succinate-semialdehyde dehydrogenase (NAD) | H2O + NAD+ + Succinic semialdehyde => 2 H+ + NADH + Succinate | cytosol | 1.2.1.24 | WP_024954662.1 | -
Succinate-semialdehyde dehydrogenase (NADP) | H2O + NADP+ + Succinic semialdehyde => 2 H+ + NADPH + Succinate | cytosol | 1.2.1.79 | WP_024954662.1 or WP_024954943.1 | -
Ornithine transaminase | 2-Oxoglutarate + Ornithine => L-Glutamate + L-Glutamate 5-semialdehyde | cytosol | 2.6.1.13 | WP_024955196.1 | -
Glutathionylspermidine synthetase | ATP + Reduced glutathione + Spermidine => ADP + Glutathionylspermidine + H+ + Phosphate | cytosol | 6.3.1.8, 6.3.1.9 | WP_024954574.1 | -
Glutathionylspermidine amidase | Glutathionylspermidine + H2O => Reduced glutathione + Spermidine | cytosol | 3.5.1.-, 3.5.1.78 | WP_024954574.1 | -
Ornithine cyclodeaminase | Ornithine => Ammonium + L-Proline | cytosol | 4.3.1.12 | WP_024954883.1 | -
Adenosylmethionine decarboxylase | S-Adenosyl-L-methionine + H+ => S-Adenosylmethioninamine + CO2 | cytosol | 4.1.1.50 | - | -
Aminopeptidase (pro-gly) | H2O + L-Prolinylglycine => Glycine + L-Proline | cytosol | - | WP_024955329.1 or WP_024955587.1 | -
Carbamoyl-phosphate synthase (glutamine-hydrolysing) | 2 ATP + L-Glutamine + H2O + Bicarbonate => 2 ADP + Carbamoyl phosphate + L-Glutamate + 2 H+ + Phosphate | cytosol | 6.3.5.5 | WP_024954115.1 and WP_024954967.1 | -

Genes: WP_024954657.1, WP_024955336.1, WP_024953668.1, WP_024955538.1, WP_024954824.1, WP_024955196.1, WP_024955855.1, WP_024954882.1, WP_037940512.1, WP_024955329.1, WP_024955587.1, WP_024955818.1, WP_024953959.1, WP_024954623.1, WP_024954115.1, WP_024954967.1, WP_024954601.1, WP_024953845.1, WP_024954574.1, WP_037940050.1, WP_024955707.1, WP_024955281.1, WP_024954883.1, WP_024955242.1, WP_024954388.1, WP_024954546.1, WP_024954662.1, WP_024954943.1, WP_024954500.1

Subsystem: Arginine and proline metabolism